# Carbohydrate metabolism > mannose metabolism > phosphosugar phosphatase

Organism: Durio zibethinus
Source: MapMan bin assignment (PLAZA 5.0)

Genes assigned to this bin (2):
- Duzib084G0668
- Duzib205G1227

Identifier: 3.6.4
Parent bin: Carbohydrate metabolism > mannose metabolism
